TCA cycle in Turneriella parva DSM 21527
Subsystem of EMBL GEMs Turneriella parva DSM 21527, a genome-scale metabolic model of Turneriella parva DSM 21527. It holds 5 reactions and 5 genes.
The model file names no subsystems; reactions are grouped by the subsystem or pathway that their identifiers have in BiGG, VMH, KEGG or MetaCyc, so a group may be only a fragment of its pathway.

- Fumarate + Menaquinol 6 -> Succinate + Menaquinone 6 in the cytosol. FRD5 (EC 1.3.99.1), no gene assigned.
- 2-Oxoglutarate + Coenzyme A + H+ + Oxidized ferredoxin -> CO2 + Succinyl-CoA + Reduced ferredoxin in the cytosol. 2-oxoglutarate synthase (rev) (EC 1.2.7.3), no gene assigned.
- ATP + Bicarbonate + Pyruvate -> ADP + H+ + Oxaloacetate + Phosphate in the cytosol. Pyruvate carboxylase (EC 6.4.1.1), encoded by WP_014802935.1 or WP_014803728.1.
- Nicotinamide adenine dinucleotide + Dihydrolipoamide -> H+ + Nicotinamide adenine dinucleotide - reduced + Lipoamide in the cytosol. Pyruvate dehydrogenase (dihydrolipoamide dehydrogenase) reversible (EC 1.8.1.4), encoded by WP_014803588.1 or WP_083847723.1.
- 2-Oxoglutarate + H+ + Lipoamide <-> CO2 + S Succinyldihydrolipoamide in the cytosol. Oxoglutarate dehydrogenase (lipoamide) (EC 1.2.4.2), encoded by WP_014805061.1.

Genes: WP_014805061.1, WP_014802935.1, WP_014803728.1, WP_014803588.1, WP_083847723.1